Prephenate biosynthesis in Gordonia namibiensis NBRC 108229

Class: Metabolic intermediate biosynthesis. Proteins placed by automatic annotation (unreviewed entries).

Other members. Genes: GONAM_16_00380 (K6VWC6)
